EMBL GEMs Oribacterium parvum ACB1, a genome-scale metabolic model of Oribacterium parvum ACB1: subsystems with one or two reactions
The model file names no subsystems; reactions are grouped by the subsystem or pathway that their identifiers have in BiGG, VMH, KEGG or MetaCyc, so a group may be only a fragment of its pathway.

1. 5 carboxymethyl 2 hydroxymuconate delta isomerase, EC 5.3.3.10
   5-Carboxymethyl-2-hydroxymuconate => 5-Carboxy-2-oxohept-3-enedioate  (cytosol)
2. 5 carboxy 2 oxohept 3 enedioate decarboxylation
   H+ + 5-Carboxy-2-oxohept-3-enedioate => CO2 + 2-Hydroxyhepta-2-4-dienedioate  (cytosol)
Subsystem: Tyrosine metabolism

1. Adenylate kinase (d form)
   DAMP + DATP <=> 2 DADP  (cytosol)
   Genes: HMPREF9625_RS04145
Subsystem: Nucleotides

1. 4 amino 5 hydroxymethyl 2 methylpyrimidine synthetase
   5-amino-1-(5-phospho-D-ribosyl)imidazole + 2 H+ => 4-Amino-5-hydroxymethyl-2-methylpyrimidine + Glycolaldehyde + Phosphate  (cytosol)
Subsystem: Thiamine metabolism

1. Alcohol dehydrogenase  glycerol  NADP, EC 1.1.1.72
   D-Glyceraldehyde + H+ + Nicotinamide adenine dinucleotide phosphate - reduced => Glycerol + Nicotinamide adenine dinucleotide phosphate  (cytosol)
   Genes: HMPREF9625_RS07740
2. Dihydroxyacetone kinase, EC 2.7.1.29
   ATP + Dihydroxyacetone => ADP + Dihydroxyacetone phosphate + H+  (cytosol)
   Genes: dhaK
Subsystem: Glycerolipid metabolism

1. Amylose hydrolysis by alpha-1,4-amylase
   199 H2O + Amylose (n=300 repeat units, alpha-1,4-glc) => 100 D-Glucose + 100 Maltose  (extracellular space)
   Genes: HMPREF9625_RS00725
Subsystem: Starch metabolism

1. Arginine/ornithine antiporter
   Ornithine [cytosol] + L-Arginine [extracellular space] <=> L-Arginine [cytosol] + Ornithine [extracellular space]
Subsystem: ARG transport

1. Betaine-aldehyde dehydrogenase, EC 1.2.1.8
   Betaine aldehyde + H2O + Nicotinamide adenine dinucleotide => Glycine betaine + 2 H+ + Nicotinamide adenine dinucleotide - reduced  (cytosol)
2. Glycine-cleavage complex, EC 1.4.4.2
   Glycine + H+ + Lipoylprotein => CO2 + S Aminomethyldihydrolipoylprotein  (cytosol)
   Genes: lpdA and gcvPB and gcvPA and gcvH
Subsystem: Glycine, serine and threonine metabolism

1. Beta-glucoside kinase
   ATP + H2O + Cellobiose => ADP + D-Glucose 6-phosphate + D-Glucose + H+  (cytosol)
   Genes: HMPREF9625_RS03025
2. Alpha glucosidase, EC 3.2.1.20
   H2O + Maltose => 2 D-Glucose  (cytosol)
   Genes: HMPREF9625_RS10825 or HMPREF9625_RS10830 or malQ
Subsystem: Starch and sucrose metabolism

1. Carbamate kinase, EC 2.7.2.2
   ATP + CO2 + Ammonium <=> ADP + Carbamoyl phosphate + 2 H+  (cytosol)
   Genes: arcC
Subsystem: Nitrogen metabolism

1. Cellobiose phosphorylase, EC 2.4.1.20
   Phosphate + Cellobiose <=> D-Glucose 1-phosphate + D-Glucose  (cytosol)
Subsystem: Cellulose Metabolism

1. Choline dehydrogenase, EC 1.1.1.1
   Choline + Nicotinamide adenine dinucleotide => Betaine aldehyde + H+ + Nicotinamide adenine dinucleotide - reduced  (cytosol)
   Genes: HMPREF9625_RS05895
Subsystem: Other Amino Acid Metabolism

1. 2-dehydro-3-deoxy-D-gluconate transport via proton symport, reversible
   2-Dehydro-3-deoxy-D-gluconate [extracellular space] + H+ [extracellular space] <=> 2-Dehydro-3-deoxy-D-gluconate [cytosol] + H+ [cytosol]
Subsystem: Secondary transporters

1. Decaprenyl synthase, EC 2.5.1.91
   Farnesyl diphosphate + 7 Isopentenyl diphosphate => 7 Diphosphate + All trans Decaprenyl diphosphate  (cytosol)
2. Undecaprenyl-diphosphate synthase
   Isopentenyl diphosphate + All trans Decaprenyl diphosphate => Diphosphate + Undecaprenyl diphosphate  (cytosol)
   Genes: HMPREF9625_RS08725
Subsystem: Polyprenyl Metabolism

1. Fatty-acid--CoA ligase (octanoate), EC 6.2.1.3
   ATP + Coenzyme A + Octanoate (n-C8:0) => AMP + Octanoyl-CoA (n-C8:0CoA) + Diphosphate  (cytosol)
Subsystem: Fatty acid activation

1. D Fructose 1 phosphate D glyceraldehyde 3 phosphate lyase, EC 4.1.2.13
   D-Fructose 1-phosphate <=> Dihydroxyacetone phosphate + D-Glyceraldehyde  (cytosol)
   Genes: fba or fba
2. Mannose 1 phosphate guanylyltransferase, EC 2.7.7.13
   GTP + H+ + D-Mannose 1-phosphate => GDP-D-mannose + Diphosphate  (cytosol)
   Genes: HMPREF9625_RS10215 or HMPREF9625_RS04760
Subsystem: Fructose and mannose metabolism

1. Galactose 1 phosphate uridylyltransferase, EC 2.7.7.64
   Alpha-D-Galactose 1-phosphate + H+ + UTP <=> Diphosphate + UDPgalactose  (cytosol)
   Genes: HMPREF9625_RS08160
2. Raffinose galactohydrolase, EC 3.2.1.22
   H2O + Raffinose => D-Galactose + Sucrose  (cytosol)
   Genes: HMPREF9625_RS06215
Subsystem: Galactose metabolism

1. Glycine cleavage complex, EC 2.1.2.10
   5,6,7,8-Tetrahydrofolate + S Aminomethyldihydrolipoylprotein => 5,10-Methylenetetrahydrofolate + Ammonium + Dihydrolipolprotein  (cytosol)
   Genes: gcvT or (gcvH and gcvT)
Subsystem: One carbon pool by folate

1. Glutamine synthetase, EC 6.3.1.2
   ATP + L-Glutamate + Ammonium => ADP + L-Glutamine + H+ + Phosphate  (cytosol)
   Genes: HMPREF9625_RS10220
2. Glutamate dehydrogenase (NADP), EC 1.4.1.4
   L-Glutamate + H2O + Nicotinamide adenine dinucleotide phosphate <=> 2-Oxoglutarate + H+ + Nicotinamide adenine dinucleotide phosphate - reduced + Ammonium  (cytosol)
   Genes: gdhA
Subsystem: Glutamate metabolism

1. Glyoxylate oxidase
   Glyoxylate + H2O + Nicotinamide adenine dinucleotide => 2 H+ + Nicotinamide adenine dinucleotide - reduced + Oxalate  (cytosol)
2. Serine-glyoxilate aminotransferase, EC 2.6.1.45
   Glyoxylate + L-Serine <=> Glycine + Hydroxypyruvate  (cytosol)
Subsystem: Glyoxylate and dicarboxylate metabolism

1. Glycogen hydrolysis by samylases
   1124 H2O + Glycogen (n=1500 repeat units) (glc alpha 1,4/6 glc) => 750 D-Glucose + 375 Maltose  (extracellular space)
   Genes: HMPREF9625_RS00725
Subsystem: Glycogen Metabolism

1. Glyoxalase I; Ni-dependent, EC 4.4.1.5
   (R)-S-Lactoylglutathione <=> Reduced glutathione + Methylglyoxal  (cytosol)
   Genes: HMPREF9625_RS00430
Subsystem: Calvin cycle/Pentose phosphate pathway

1. Gnnuc, EC 3.2.2.8
   Guanosine + H2O => Guanine + D-Ribose  (cytosol)
   Genes: HMPREF9625_RS09395
Subsystem: Purine metabolism

1. Glutathione peridoxase, EC 1.11.1.9
   2 Reduced glutathione + Hydrogen peroxide => Oxidized glutathione + 2 H2O  (cytosol)
   Genes: WP_009535551.1
Subsystem: Glutathione metabolism

1. Hydroxylamine reductase, EC 1.7.99.1
   2 H+ + Nicotinamide adenine dinucleotide - reduced + Hydroxylamine => H2O + Nicotinamide adenine dinucleotide + Ammonium  (cytosol)
   Genes: hcp
2. NTRARz
   Nitrate + Reduced thioredoxin => H2O + Nitrite + Oxidized thioredoxin  (cytosol)
   Genes: ahpC
Subsystem: Nitrite metabolism

1. HCO3 equilibration reaction, EC 4.2.1.1
   CO2 + H2O <=> H+ + Bicarbonate  (cytosol)
   Genes: none (spontaneous)
Subsystem: Butanoate metabolism

1. Inositol 2-dehydrogenase, EC 1.1.1.18
   Myo-Inositol + Nicotinamide adenine dinucleotide => H+ + Nicotinamide adenine dinucleotide - reduced + 2-Inosose  (cytosol)
   Genes: HMPREF9625_RS01920 or HMPREF9625_RS04305 or HMPREF9625_RS04335
2. Pyruvate,phosphate dikinase., EC 2.7.9.1
   ATP + Phosphate + Pyruvate => AMP + H+ + Phosphoenolpyruvate + Diphosphate  (cytosol)
   Genes: ppdK
Subsystem: Central Metabolism

1. 2C-methyl-D-erythritol 2,4 cyclodiphosphate dehydratase
   2-C-methyl-D-erythritol 2,4-cyclodiphosphate + H+ + Ferredoxin (reduced form 4:2) => 1-hydroxy-2-methyl-2-(E)-butenyl 4-diphosphate + H2O + Ferredoxin (oxidized form 4:2)  (cytosol)
   Genes: ispG
2. Phosphopantothenate-cysteine ligase, EC 6.3.2.5
   D-4'-Phosphopantothenate + CTP + L-Cysteine => N-((R)-4-Phosphopantothenoyl)-L-cysteine + CDP + H+ + Phosphate  (cytosol)
Subsystem: Vitamins and Cofactor Biosynthesis

1. Mehler reaction, EC 1.6.3.2
   H+ + Nicotinamide adenine dinucleotide phosphate - reduced + 0.5 O2 => H2O + Nicotinamide adenine dinucleotide phosphate  (cytosol)
   Genes: HMPREF9625_RS08995
Subsystem: Photosynthesis

1. Maltodextrin glucosidase  dextrin
   2 H2O + Dextrin => 2 D-Glucose  (cytosol)
   Genes: HMPREF9625_RS10830
Subsystem: Carbohydrates and related molecules

1. NAPRTase, EC 2.4.2.11
   H+ + Nicotinate + 5-Phospho-alpha-D-ribose 1-diphosphate => Nicotinate D-ribonucleotide + Diphosphate  (cytosol)
   Genes: HMPREF9625_RS07510
Subsystem: Nicotinate and nicotinamide metabolism

1. Nucleoside-triphosphatase (ATP), EC 3.6.4.9
   ATP + H2O => ADP + H+ + Phosphate  (cytosol)
   Genes: ftsH or dnaK or rsgA
2. ATP maintenance requirement, EC 3.6.1.15, 3.6.1.3, 3.6.1.5
   ATP + H2O => ADP + H+ + Phosphate  (cytosol)
   Genes: none (spontaneous)
Subsystem: Biomass and maintenance functions

1. Nitrite Reductase (hydroxylamine forming)
   5 H+ + Nitrite + 2 Ferredoxin (reduced form 4:2) => H2O + 2 Ferredoxin (oxidized form 4:2) + Hydroxylamine  (cytosol)
Subsystem: Nitrate Reduction Pathway

1. Pyruvate carboxylase, EC 6.4.1.1
   ATP + Bicarbonate + Pyruvate => ADP + H+ + Oxaloacetate + Phosphate  (cytosol)
   Genes: HMPREF9625_RS07835 or (HMPREF9625_RS07845 and accC)
2. Pyruvate dehydrogenase (dihydrolipoamide dehydrogenase) reversible, EC 1.8.1.4
   Nicotinamide adenine dinucleotide + Dihydrolipoamide => H+ + Nicotinamide adenine dinucleotide - reduced + Lipoamide  (cytosol)
   Genes: HMPREF9625_RS01235 or lpdA
Subsystem: TCA cycle

1. Pyruvate dehydrogenase (lipoamide), EC 1.2.4.1
   H+ + Pyruvate + Lipoamide => CO2 + S-Acetyldihydrolipoamide  (cytosol)
   Genes: HMPREF9625_RS01235
2. Pyruvate dehydrogenase (dihydrolipoamide) reversible, EC 2.3.1.12
   Coenzyme A + S-Acetyldihydrolipoamide <=> Acetyl-CoA + Dihydrolipoamide  (cytosol)
Subsystem: Gluconeogenesis

1. Propionyl-CoA carboxylase, EC 6.4.1.3
   ATP + Bicarbonate + Propanoyl-CoA => ADP + H+ + (S)-Methylmalonyl-CoA + Phosphate  (cytosol)
   Genes: HMPREF9625_RS07825
Subsystem: Propanoate metabolism

1. Polyphosphate kinase
   ATP + Diphosphate => ADP + Inorganic triphosphate  (cytosol)
   Genes: ppk1
2. Polyphosphate kinase
   ATP + Phosphate => ADP + Diphosphate  (cytosol)
   Genes: ppk1
Subsystem: Respiration

1. Phosphoribosylaminoimidazole synthetase, EC 6.3.3.1
   ATP + 2-(Formamido)-N1-(5-phospho-D-ribosyl)acetamidine => ADP + 5-amino-1-(5-phospho-D-ribosyl)imidazole + H+ + Phosphate  (cytosol)
   Genes: purM
Subsystem: Nucleotides and nucleic acids

1. Phosphoribosylpyrophosphate synthetase, EC 2.7.6.1
   ATP + Alpha-D-Ribose 5-phosphate <=> AMP + H+ + 5-Phospho-alpha-D-ribose 1-diphosphate  (cytosol)
   Genes: HMPREF9625_RS00500
Subsystem: Histidine metabolism

1. Pyridoxine oxidase, EC 1.4.3.5
   O2 + Pyridoxine => Hydrogen peroxide + Pyridoxal  (cytosol)
Subsystem: Vitamin B6 metabolism

1. Ribitol transport in via proton symporter
   H+ [extracellular space] + Ribitol [extracellular space] => H+ [cytosol] + Ribitol [cytosol]
2. Ribitol dehydrogenase, EC 1.1.1.56
   Nicotinamide adenine dinucleotide + Ribitol <=> H+ + Nicotinamide adenine dinucleotide - reduced + D-Ribulose  (cytosol)
Subsystem: Pentose and glucuronate interconversions

1. Serine-pyruvate aminotransferase, EC 2.6.1.51
   Pyruvate + L-Serine <=> L-Alanine + Hydroxypyruvate  (cytosol)
   Genes: HMPREF9625_RS09510
Subsystem: Alanine, aspartate and glutamate metabolism

1. Succinyl-coA reductase (NADPH), EC 1.2.1.76
   H+ + Nicotinamide adenine dinucleotide phosphate - reduced + Succinyl-CoA <=> Coenzyme A + Nicotinamide adenine dinucleotide phosphate + Succinic semialdehyde  (cytosol)
Subsystem: Oxidoreduction of electron transfer metabolites

1. DTDP-4-dehydrorhamnose reductase, EC 1.1.1.133
   DTDP-L-rhamnose + Nicotinamide adenine dinucleotide phosphate <=> DTDP-4-dehydro-6-deoxy-L-mannose + H+ + Nicotinamide adenine dinucleotide phosphate - reduced  (cytosol)
   Genes: rfbD
Subsystem: Lipopolysaccharide biosynthesis

1. Hydrogen peroxide reductase (thioredoxin), EC 1.11.1.16
   Hydrogen peroxide + Reduced thioredoxin => 2 H2O + Oxidized thioredoxin  (cytosol)
   Genes: bcp and trxA
Subsystem: Cofactor and Prosthetic Group Metabolism

1. L-threonine transport via ABC system
   ATP [cytosol] + H2O [cytosol] + L-Threonine [extracellular space] => ADP [cytosol] + H+ [cytosol] + Phosphate [cytosol] + L-Threonine [cytosol]
   Genes: WP_009534254.1 and HMPREF9625_RS08355 and HMPREF9625_RS08360 and HMPREF9625_RS08365 and HMPREF9625_RS04055
Subsystem: ATP-driven transport

1. Thioredoxin reductase (NADPH), EC 1.8.1.9
   H+ + Nicotinamide adenine dinucleotide phosphate - reduced + Oxidized thioredoxin => Nicotinamide adenine dinucleotide phosphate + Reduced thioredoxin  (cytosol)
   Genes: trxB or HMPREF9625_RS04380 or trxA
Subsystem: Oxidative Phosphorylation

1. Tryptophan transaminase, EC 2.6.1.27
   2-Oxoglutarate + L-Tryptophan <=> L-Glutamate + Indolepyruvate  (cytosol)
   Genes: HMPREF9625_RS06135 or HMPREF9625_RS00720
Subsystem: Tryptophan metabolism